A KEGG organism pathway
Organism: Candidatus Kuenenia stuttgartensis (Prokaryotes > Bacteria > Planctomycetota > Kuenenia)
Projected from a reference pathway through KEGG orthologs, so not all of it need apply to this organism.
Only part of this genome's gene assignments is listed here.

Reaction sequence 1:
1. D-Ribulose 5-phosphate + Formaldehyde <=> D-arabino-Hex-3-ulose 6-phosphate (R05338, EC 4.1.2.43). Catalysed by 3-hexulose-6-phosphate synthase / 6-phospho-3-hexuloisomerase: KSMBR1_1055.
2. D-arabino-Hex-3-ulose 6-phosphate <=> D-Fructose 6-phosphate (R05339, EC 5.3.1.27). Catalysed by 6-phospho-3-hexuloisomerase: KSMBR1_3739; 3-hexulose-6-phosphate synthase / 6-phospho-3-hexuloisomerase: KSMBR1_1055.
3. D-Fructose 6-phosphate => D-Fructose 1,6-bisphosphate. ATP + D-Fructose 6-phosphate <=> ADP + D-Fructose 1,6-bisphosphate (R00756, EC 2.7.1.11). Catalysed by ATP-dependent phosphofructokinase / diphosphate-dependent phosphofructokinase: pfk (KSMBR1_2241).
4. D-Fructose 1,6-bisphosphate <=> D-Glyceraldehyde 3-phosphate. D-Fructose 1,6-bisphosphate <=> Glycerone phosphate + D-Glyceraldehyde 3-phosphate (R01068, EC 4.1.2.13). Catalysed by fructose-bisphosphate aldolase, class II: fba_2 (KSMBR1_1274).

Reaction sequence 2 (genes listed for only part of it):
1. Glycine => L-Serine. 5,10-Methylenetetrahydrofolate + Glycine + H2O <=> Tetrahydrofolate + L-Serine (R00945, EC 2.1.2.1). Catalysed by glycine hydroxymethyltransferase: glyA (KSMBR1_1452).
2. L-Serine => Hydroxypyruvate. Reaction R00588.
3. Hydroxypyruvate => D-Glycerate. Reaction R01388.
4. D-Glycerate => 2-Phospho-D-glycerate. D-Glycerate + ATP <=> 2-Phospho-D-glycerate + ADP (R08572, EC 2.7.1.165). Catalysed by glycerate 2-kinase: KSMBR1_1258.
5. 2-Phospho-D-glycerate <=> Phosphoenolpyruvate. 2-Phospho-D-glycerate <=> Phosphoenolpyruvate + H2O (R00658, EC 4.2.1.11). Catalysed by enolase 1/2/3: eno (KSMBR1_1282).
6. Phosphoenolpyruvate => Oxaloacetate. Orthophosphate + Oxaloacetate <=> H2O + Phosphoenolpyruvate + CO2 (R00345, EC 4.1.1.31). Catalysed by phosphoenolpyruvate carboxylase: KSMBR1_1820.
7. Oxaloacetate => (S)-Malate. (S)-Malate + NAD+ <=> Oxaloacetate + NADH + H+ (R00342, EC 1.1.1.37). Catalysed by malate dehydrogenase: mdh (KSMBR1_3373).
8. (S)-Malate => L-Malyl-CoA. Reaction R01256.
9. L-Malyl-CoA => Glyoxylate. Reaction R00473.
10. Glyoxylate => Glycine. Reaction R00588.

Reaction sequence 3 (genes listed for only part of it):
1. 3-Phospho-D-glycerate => 3-Phosphonooxypyruvate. 3-Phospho-D-glycerate + NAD+ <=> 3-Phosphonooxypyruvate + NADH + H+ (R01513, EC 1.1.1.95). Catalysed by D-3-phosphoglycerate dehydrogenase / 2-oxoglutarate reductase: serA (KSMBR1_1633).
2. 3-Phosphonooxypyruvate => O-Phospho-L-serine. Reaction R04173.
3. O-Phospho-L-serine => L-Serine. O-Phospho-L-serine + H2O <=> L-Serine + Orthophosphate (R00582, EC 3.1.3.3). Catalysed by phosphoserine phosphatase: KSMBR1_4022.

Further reactions:
- Acetate <=> Acetyl-CoA. ATP + Acetate + CoA <=> AMP + Diphosphate + Acetyl-CoA (R00235, EC 6.2.1.1). Catalysed by acetyl-CoA synthetase: acsA_1 (KSMBR1_2887).
- Acetyl-CoA => 5-Methyl-5,6,7,8-tetrahydromethanopterin. Acetyl-CoA + 5,6,7,8-Tetrahydromethanopterin <=> CoA + 5-Methyl-5,6,7,8-tetrahydromethanopterin + CO (R09096). Catalysed by acetyl-CoA decarbonylase/synthase, CODH/ACS complex subunit delta: acsD (KSMBR1_1320); acetyl-CoA decarbonylase/synthase, CODH/ACS complex subunit gamma: acsC_1 (KSMBR1_1323).
- (2R)-3-Sulfolactate => 3-Sulfopyruvate. (2R)-3-Sulfolactate + NAD+ <=> 3-Sulfopyruvate + NADH + H+ (R07136, EC 1.1.1.37). Catalysed by malate dehydrogenase: mdh.
- D-Fructose 1,6-bisphosphate => D-Fructose 6-phosphate. D-Fructose 1,6-bisphosphate + H2O <=> D-Fructose 6-phosphate + Orthophosphate (R00762, EC 3.1.3.11). Catalysed by fructose-1,6-bisphosphatase I: fbp (KSMBR1_1273).
- CO2 <=> CO. CO + H2O + 2 Oxidized ferredoxin <=> CO2 + 2 Reduced ferredoxin + 2 H+ (R07157, EC 1.2.7.4). Catalysed by anaerobic carbon-monoxide dehydrogenase iron sulfur subunit: cooF (KSMBR1_2434); anaerobic carbon-monoxide dehydrogenase catalytic subunit: cdh_acsA (KSMBR1_1326), acsA_2 (KSMBR1_3765).
- CO => Acetyl-CoA. Acetyl-CoA + Tetrahydrosarcinapterin <=> CoA + 5-Methyl-H4SPT + CO (R10219). Catalysed by acetyl-CoA decarbonylase/synthase, CODH/ACS complex subunit delta: acsD; acetyl-CoA decarbonylase/synthase, CODH/ACS complex subunit gamma: acsC_1.
- L-Serine => 5,10-Methylenetetrahydromethanopterin. L-Serine + 5,6,7,8-Tetrahydromethanopterin <=> 5,10-Methylenetetrahydromethanopterin + Glycine + H2O (R09099, EC 2.1.2.1). Catalysed by glycine hydroxymethyltransferase: glyA.
- 2-Phospho-D-glycerate <=> 3-Phospho-D-glycerate (R01518, EC 5.4.2.11, 5.4.2.12). Catalysed by 2,3-bisphosphoglycerate-dependent phosphoglycerate mutase: gpm (KSMBR1_0298); 2,3-bisphosphoglycerate-independent phosphoglycerate mutase: ppd (KSMBR1_0297), apgM1 (KSMBR1_1005).
- CO2 => Formate. Formate + NADP+ <=> CO2 + NADPH + H+ (R00134, EC 1.17.1.10). Catalysed by formate dehydrogenase (NADP+) beta subunit: KSMBR1_3796.
- Acetyl-CoA => Pyruvate. 2 Reduced ferredoxin + Acetyl-CoA + CO2 + 2 H+ <=> 2 Oxidized ferredoxin + Pyruvate + CoA (R01196, EC 1.2.7.1). Catalysed by pyruvate ferredoxin oxidoreductase alpha subunit: KSMBR1_2883; pyruvate ferredoxin oxidoreductase beta subunit: KSMBR1_2881; pyruvate ferredoxin oxidoreductase gamma subunit: KSMBR1_2156.

Name of this pathway: Methane metabolism - Candidatus Kuenenia stuttgartensis
KEGG pathway kst00680
Class: Metabolism > Energy metabolism

Modules complete in this genome:
- Formaldehyde assimilation, ribulose monophosphate pathway (M00345)
